# OBART09G15760 targets

Organism: Oryza barthii
Source: PlantRegMap
Method: promoter scan with the factor's binding motif, no further support

Genes with the motif in their promoter (1225):
OBART02G28550, OBART09G04300, OBART11G07030, OBART05G25830, OBART12G03570, OBART02G18710, OBART03G15290, OBART03G20540, OBART10G15540, OBART06G25890, OBART01G30690, EPlOBAG00000002672, OBART06G05210, OBART04G03030, OBART04G01810, OBART03G09740, EPlOBAG00000001927, OBART03G17830, OBART07G07140, OBART07G16780, OBART05G19040, OBART03G33820, OBART02G19720, OBART07G03780, OBART05G28000,
OBART05G17590, OBART11G04800, OBART02G18440, OBART01G34480, OBART04G26770, OBART06G16360, OBART01G19460, OBART02G23610, OBART05G22730, OBART02G18640, OBART05G23020, OBART04G24430, OBART02G26820, EPlOBAG00000001384, OBART08G11100, OBART01G02730, OBART03G01120, OBART05G19360, EPlOBAG00000001437, OBART11G00130, OBART07G24980, OBART12G12380, OBART06G05720, OBART11G16650, OBART07G25040,
EPlOBAG00000002591, OBART04G11230, OBART11G22820, OBART04G06740, OBART09G03580, OBART01G39580, OBART04G28880, OBART06G19850, OBART05G00150, OBART02G37680, OBART11G07970, OBART08G03290, OBART02G12130, OBART02G13960, OBART05G19180, OBART09G10880, OBART08G22330, OBART03G01880, OBART03G16790, OBART01G01220, OBART07G10100, OBART03G41880, OBART04G06610, OBART06G21640, OBART06G18290,
OBART01G10460, OBART02G28870, OBART09G02000, OBART07G14180, OBART11G00740, OBART09G13970, OBART12G17650, OBART11G00800, OBART07G21670, OBART02G13570, OBART05G03060, OBART05G15820, OBART06G17640, OBART03G03490, OBART07G22620, OBART06G23650, OBART02G30420, OBART11G00180, OBART02G35250, OBART05G20930, OBART03G30010, EPlOBAG00000002533, OBART02G27610, OBART12G04010, OBART01G11480,
EPlOBAG00000001118, OBART02G15070, OBART06G09480, OBART06G09040, OBART07G03930, OBART08G04750, OBART08G01180, EPlOBAG00000002363, OBART10G08780, OBART12G12830, OBART11G18020, OBART11G20180, OBART11G12670, OBART11G12910, OBART03G37780, OBART01G16120, OBART01G41850, OBART10G02250, OBART03G40390, OBART05G13480, OBART03G41700, OBART09G19630, EPlOBAG00000002496, OBART03G31950, OBART07G18820,
OBART02G30790, OBART08G23160, OBART02G07990, OBART02G38460, OBART02G03760, EPlOBAG00000002535, OBART06G08070, OBART03G14840, OBART08G03770, EPlOBAG00000000433, OBART11G17270, EPlOBAG00000002295, OBART12G01440, OBART04G01600, OBART01G34870, OBART09G07290, OBART04G24990, OBART06G23860, EPlOBAG00000000734, OBART11G14270, OBART12G14030, OBART03G40200, OBART10G03390, OBART02G33980, OBART01G14070,
OBART12G01860, OBART09G00730, OBART11G10160, OBART02G11690, EPlOBAG00000002728, OBART09G18730, OBART09G05720, OBART11G05330, OBART04G25880, OBART01G12650, OBART02G08550, OBART12G02410, OBART07G04430, OBART07G03730, OBART08G23080, OBART03G29490, OBART12G08050, OBART09G03380, OBART04G10120, OBART07G21400, OBART01G37080, OBART05G01250, OBART02G18580, OBART01G34790, OBART12G07130,
OBART08G08300, OBART10G04280, OBART04G03380, OBART01G03250, OBART04G00130, EPlOBAG00000002780, OBART03G05890, OBART02G24460, OBART03G29500, OBART01G30530, OBART09G08170, OBART02G34570, OBART09G13820, OBART02G18110, OBART01G07460, OBART06G23280, OBART04G07030, OBART02G22340, OBART04G11190, OBART02G06650, OBART02G23620, OBART07G25750, OBART05G11560, OBART11G00370, OBART12G05520,
OBART04G29120, OBART03G30710, OBART02G01360, OBART06G09260, OBART02G21310, OBART09G11400, OBART07G13310, OBART09G12720, OBART07G20990, OBART07G00670, OBART02G23930, EPlOBAG00000002560, OBART07G25280, OBART02G31280, OBART11G10830, OBART11G14900, OBART01G28960, OBART05G12240, OBART06G04240, OBART03G23310, OBART01G39520, OBART01G09420, OBART12G07310, OBART04G24720, OBART07G17810,
OBART01G17760, OBART12G11690, OBART08G00030, OBART07G11490, OBART11G06000, OBART07G08760, OBART10G04370, OBART11G14760, OBART03G02590, OBART08G11900, OBART01G31050, OBART08G02910, OBART10G19260, OBART02G04320, OBART05G27600, OBART07G24900, OBART10G18320, OBART08G08690, OBART09G00760, OBART11G15820, OBART01G10130, OBART04G29970, OBART10G06190, OBART01G36980, OBART05G13820,
OBART12G04550, OBART03G14560, OBART01G22520, OBART01G20600, OBART05G25320, OBART10G18390, EPlOBAG00000001871, OBART05G14000, OBART04G10000, OBART11G00250, OBART01G25850, OBART08G01250, OBART03G09150, OBART04G07790, OBART08G23690, OBART04G17180, OBART12G16670, OBART11G12100, OBART09G04500, OBART03G01800, OBART09G17770, OBART01G25990, OBART01G37290, OBART04G08190, OBART07G25380,
OBART02G35350, OBART03G21020, OBART11G12270, OBART06G28140, OBART06G01990, OBART04G00610, OBART02G17280, OBART02G34680, OBART10G06030, OBART01G41090, OBART07G15680, OBART01G14190, OBART01G17830, OBART09G01570, OBART05G19330, EPlOBAG00000002133, OBART02G32420, OBART09G07570, OBART04G25110, OBART03G03020, OBART03G14800, OBART08G05080, OBART07G19230, OBART03G26090, OBART08G13450,
EPlOBAG00000000862, OBART02G37640, OBART01G45880, OBART01G06630, OBART09G13110, OBART06G17140, OBART03G41100, OBART10G12350, OBART03G18830, OBART11G09720, OBART02G22290, OBART10G15000, OBART07G24910, OBART09G02640, OBART01G04370, OBART12G12730, OBART04G23950, OBART04G02750, OBART03G20340, OBART01G41050, OBART06G13890, OBART11G03390, OBART07G21450, OBART05G16200, OBART04G26950,
OBART04G15390, OBART08G15410, OBART06G09320, OBART10G08710, OBART05G09630, OBART09G08760, OBART06G13750, OBART01G20400, OBART08G15550, OBART06G08010, OBART08G07990, OBART10G19720, OBART11G00790, OBART02G01540, OBART09G15600, OBART06G21580, OBART11G23290, OBART07G22160, OBART04G03360, EPlOBAG00000002334, OBART06G05560, OBART01G13590, EPlOBAG00000001008, EPlOBAG00000001113, OBART10G05790,
OBART07G16120, OBART03G09140, OBART01G26380, OBART06G26980, MED20, OBART01G34810, OBART11G06040, OBART06G11920, EPlOBAG00000002104, OBART12G13950, OBART03G16920, OBART01G20820, OBART08G02150, EPlOBAG00000002358, OBART01G14710, OBART07G15590, OBART06G15340, OBART04G14350, OBART03G13570, OBART08G22560, OBART06G01730, OBART07G22640, OBART06G20820, OBART03G09380, OBART05G27930,
OBART03G00440, OBART05G23980, OBART11G10930, OBART12G13190, OBART09G01830, OBART10G13400, OBART05G12160, OBART01G39470, OBART08G04730, OBART11G07510, OBART05G08500, OBART03G41020, OBART07G14250, OBART11G20610, OBART04G24780, OBART10G08580, OBART05G04120, OBART06G06330, OBART02G15360, OBART05G25410, OBART09G15220, OBART12G18070, OBART06G26370, EPlOBAG00000000155, OBART06G05950,
OBART06G17600, OBART03G38510, OBART05G04670, OBART12G11530, OBART01G40440, OBART07G13200, OBART07G07680, OBART04G28140, OBART07G25180, OBART09G03360, OBART03G06910, EPlOBAG00000001147, OBART02G01330, OBART02G10710, OBART08G01950, OBART07G12170, OBART06G14940, OBART02G05410, OBART01G13410, OBART03G29450, OBART03G26610, OBART03G39380, OBART12G12390, OBART01G25560, OBART03G31620,
OBART10G14670, OBART06G13250, OBART10G09390, OBART07G17920, OBART01G31010, OBART03G21870, OBART04G25630, OBART11G12320, OBART08G19440, EPlOBAG00000002538, OBART03G32870, OBART01G13480, OBART02G19370, OBART03G36180, OBART02G30160, OBART08G15680, OBART08G20880, OBART01G18720, OBART07G01700, EPlOBAG00000002226, OBART08G08150, OBART12G03700, OBART05G13240, OBART02G36960, OBART01G43050,
OBART05G09000, OBART08G06610, OBART01G35700, OBART01G36910, EPlOBAG00000002255, OBART04G17610, OBART01G07820, OBART01G18970, OBART01G02750, OBART11G10540, OBART03G02950, OBART06G06230, OBART12G18200, OBART06G04880, EPlOBAG00000002531, OBART01G40740, OBART01G28500, OBART01G03910, OBART04G24100, OBART01G13800, OBART06G16190, OBART09G14990, OBART06G03050, OBART09G06770, OBART02G01660,
OBART01G04500, OBART02G18050, OBART08G04590, OBART05G15440, OBART02G04310, OBART12G05830, OBART08G16720, OBART01G20290, OBART09G07280, OBART02G08930, OBART01G00620, OBART03G32080, OBART08G11420, OBART12G10170, EPlOBAG00000000649, EPlOBAG00000001928, OBART04G28890, OBART11G07310, OBART04G10300, OBART01G06090, OBART06G20120, OBART05G04600, OBART03G03580, EPlOBAG00000002432, OBART10G14370,
OBART05G24910, OBART08G03750, OBART01G29290, OBART08G17660, OBART12G06910, OBART07G07900, OBART02G33290, OBART10G06300, OBART02G04120, OBART04G11900, EPlOBAG00000001920, EPlOBAG00000002274, OBART12G14720, OBART09G06630, OBART07G12330, OBART12G05270, OBART05G25390, OBART09G02540, OBART03G28520, OBART08G12730, OBART02G17210, OBART03G41150, OBART01G10170, OBART09G08880, OBART04G01010,
EPlOBAG00000000400, EPlOBAG00000002335, OBART03G37830, OBART04G24170, OBART03G34890, OBART02G35460, OBART03G35410, OBART07G21720, OBART07G19640, OBART08G02750, OBART01G40140, OBART06G28260, OBART06G14630, OBART09G02980, OBART01G11280, EPlOBAG00000002382, OBART06G27430, OBART01G44180, OBART05G11120, OBART11G03690, OBART08G07760, OBART10G17920, OBART08G03360, OBART11G08200, OBART07G23390,
OBART03G30300, OBART07G03060, OBART03G14400, OBART11G15740, OBART01G03210, OBART01G45770, OBART01G45430, OBART09G04130, OBART01G05660, EPlOBAG00000002622, OBART02G01290, OBART07G22000, OBART08G10250, OBART04G14400, OBART03G08570, EPlOBAG00000001052, OBART08G20090, OBART10G18310, EPlOBAG00000001464, OBART07G01760, EPlOBAG00000001220, OBART05G12530, OBART11G16620, OBART01G20680, OBART03G10840,
OBART02G13760, OBART03G30820, OBART03G16490, OBART09G00020, OBART03G23370, OBART03G02430, EPlOBAG00000002372, EPlOBAG00000001441, OBART12G18160, OBART04G06250, OBART08G00700, OBART01G25040, OBART03G03830, OBART01G23480, OBART01G20260, OBART02G15650, OBART01G43670, OBART11G03320, OBART07G08300, OBART08G02850, OBART05G18820, OBART04G17580, OBART10G09200, OBART11G21230, OBART08G23850,
EPlOBAG00000000881, OBART04G30060, OBART07G14360, OBART03G32120, OBART01G05900, OBART02G02490, OBART04G26460, OBART05G04790, OBART04G17050, OBART06G08550, OBART12G19730, OBART01G31990, OBART02G05630, OBART04G09920, OBART10G19830, OBART08G04310, OBART04G03580, OBART11G01670, OBART07G02720, OBART09G08650, OBART03G23150, OBART04G00030, OBART05G28010, OBART11G21640, OBART04G25060,
OBART12G03170, OBART08G13330, OBART07G07740, OBART08G15750, OBART02G00560, OBART10G15730, OBART08G02450, OBART06G18960, OBART05G12050, OBART02G32810, OBART08G11090, OBART09G01210, OBART07G05600, OBART08G22400, OBART05G07150, OBART01G02060, OBART11G08880, OBART03G27490, OBART11G09490, OBART03G10430, OBART12G06020, OBART05G21020, OBART12G19890, OBART09G09300, OBART03G14680,
OBART09G02590, EPlOBAG00000002553, EPlOBAG00000000398, OBART05G08560, OBART04G27800, OBART06G02110, OBART10G15050, OBART01G17900, OBART05G20320, OBART07G21920, EPlOBAG00000002353, OBART08G04140, OBART10G06390, OBART05G26140, OBART05G23300, EPlOBAG00000000736, OBART05G09570, OBART01G07200, OBART02G20650, OBART03G33230, OBART12G15620, OBART04G29240, OBART02G16860, OBART11G21080, OBART02G07670,
OBART05G26160, OBART08G10130, OBART10G16500, OBART02G30430, OBART07G11700, OBART06G22080, OBART04G17500, OBART02G15420, EPlOBAG00000002656, OBART01G23410, OBART05G23560, OBART04G17550, OBART01G02810, OBART11G14710, OBART01G19330, OBART08G20850, OBART04G14070, OBART10G12930, OBART01G18030, OBART05G18990, OBART10G17390, OBART07G10670, OBART11G10370, OBART12G05610, OBART10G09420,
OBART03G39450, OBART10G00750, OBART03G06610, OBART03G41800, OBART02G22790, OBART01G26100, OBART10G05050, OBART03G08070, OBART09G15550, OBART02G22700, OBART12G10250, OBART11G14580, OBART06G11450, OBART04G09490, OBART04G16290, OBART06G23570, OBART05G19020, OBART11G18210, OBART02G33200, OBART03G33300, OBART02G27620, OBART07G18750, OBART07G12230, OBART05G20530, EPlOBAG00000002106,
EPlOBAG00000002195, OBART06G17080, OBART01G01370, OBART09G11560, OBART01G26980, OBART03G31670, OBART04G16810, OBART12G03310, OBART10G08470, EPlOBAG00000002110, EPlOBAG00000002618, OBART05G20950, OBART11G09750, OBART12G03640, OBART10G12280, OBART03G37170, OBART10G12180, OBART11G02030, OBART08G15090, EPlOBAG00000001937, OBART04G17340, OBART03G05580, OBART09G00140, OBART12G00650, OBART11G11510,
OBART07G13690, OBART09G16800, OBART01G43310, OBART04G17250, OBART01G22180, OBART05G00460, OBART04G24180, OBART12G19090, OBART07G12910, OBART01G07400, OBART06G10360, OBART12G14630, OBART01G14780, OBART10G05200, EPlOBAG00000002598, OBART07G26100, OBART07G05610, OBART03G39490, EPlOBAG00000000772, OBART06G22560, OBART02G01070, OBART12G03520, OBART02G19530, OBART05G01460, OBART02G36640,
OBART04G11040, OBART02G01450, OBART12G03670, OBART02G12310, OBART12G18180, OBART01G34350, OBART06G27190, OBART01G06870, OBART01G22560, OBART04G08590, OBART12G01920, OBART06G18470, OBART06G27260, OBART10G12190, OBART01G23720, OBART12G06660, OBART04G17380, OBART03G24310, OBART02G25480, OBART02G09220, OBART02G10310, OBART04G12980, OBART04G11400, OBART10G19840, OBART12G12590,
OBART08G13890, OBART07G17780, OBART06G23100, OBART01G24120, OBART07G27380, OBART12G14950, OBART06G10370, OBART08G15390, MLO, OBART09G10280, OBART03G40190, EPlOBAG00000000938, OBART03G10640, OBART04G05240, OBART05G21740, OBART04G14290, OBART02G15840, OBART03G02460, OBART01G26360, OBART07G25190, OBART11G10690, OBART09G00960, OBART04G00520, OBART04G20300, OBART06G28020,
OBART07G00910, OBART08G05370, OBART03G25650, OBART02G19410, OBART02G26080, OBART11G13260, OBART12G07170, OBART03G17590, OBART02G00360, OBART03G18300, OBART06G16440, OBART01G19770, OBART03G35080, OBART09G02240, OBART09G13240, OBART03G03370, OBART06G05180, OBART09G03200, OBART08G22610, OBART05G03920, OBART03G28070, OBART11G21820, OBART12G04160, OBART11G22100, OBART10G09170,
OBART07G21460, EPlOBAG00000001993, OBART11G16990, OBART04G17170, OBART07G20540, OBART08G20160, OBART01G14210, OBART05G22350, OBART06G08580, OBART03G40370, OBART01G42580, EPlOBAG00000002332, OBART06G08450, OBART02G16360, OBART07G05480, OBART02G24230, OBART04G20200, EPlOBAG00000002220, OBART10G02420, NBP35, OBART11G12920, OBART03G21880, OBART03G36470, OBART07G24130, OBART02G02740,
OBART10G06720, OBART06G04070, OBART03G30550, OBART07G04540, OBART09G14070, OBART05G27860, OBART10G02870, OBART02G26390, OBART08G23680, OBART02G32400, OBART02G09410, OBART01G09260, EPlOBAG00000002300, OBART01G35770, OBART02G02290, OBART08G01630, OBART06G11170, OBART02G13500, OBART07G11470, OBART06G27300, OBART09G05100, OBART07G18580, OBART11G11460, OBART07G07330, OBART11G05340,
OBART01G22290, OBART05G00440, OBART02G07930, OBART04G20550, OBART03G10850, OBART02G23090, OBART01G34690, OBART11G15510, OBART04G16820, OBART06G04290, OBART01G39350, OBART07G16470, OBART01G23760, OBART08G17360, OBART03G01540, OBART07G02910, OBART07G06320, OBART10G08890, OBART06G18460, OBART06G10730, OBART11G06860, OBART10G17790, OBART04G02820, OBART11G01660, OBART06G27180,
OBART03G40830, EPlOBAG00000000744, OBART07G20790, OBART02G18410, OBART01G21170, OBART04G09790, OBART05G13660, OBART02G27040, OBART04G04260, OBART03G28830, OBART04G10070, OBART07G05870, OBART05G04280, OBART04G14050, OBART03G10150, OBART06G05510, EPlOBAG00000000112, EPlOBAG00000002275, OBART03G04540, OBART02G28490, OBART09G15150, OBART05G07610, OBART08G03100, OBART03G07780, OBART03G20030,
OBART08G06420, OBART01G07750, EPlOBAG00000000711, OBART05G21630, OBART06G21000, OBART03G07340, OBART11G12680, OBART01G33590, OBART08G07800, EPlOBAG00000000178, OBART09G18370, OBART02G04500, OBART10G16220, OBART10G06950, OBART03G25180, OBART06G20580, OBART06G17500, OBART06G20660, OBART03G36250, OBART04G01960, OBART05G26650, OBART01G05560, OBART05G10370, OBART02G16330, OBART03G08410,
OBART02G34530, OBART03G31830, OBART11G20020, OBART03G17500, OBART03G30720, EPlOBAG00000000464, OBART02G10980, OBART06G13920, OBART01G02040, OBART07G14750, OBART09G07560, OBART03G16570, OBART05G09660, OBART09G19510, OBART08G21450, OBART04G01610, EPlOBAG00000002674, OBART03G07460, EPlOBAG00000002121, OBART09G18590, OBART07G22820, OBART09G00030, OBART04G02310, OBART04G13170, OBART01G00240,
OBART03G05590, OBART08G23940, EPlOBAG00000002182, OBART03G26140, OBART05G27470, OBART02G27580, OBART12G09280, OBART05G06760, OBART05G21590, OBART01G22680, OBART07G10330, OBART03G10760, OBART04G00320, OBART08G11660, OBART01G03680, OBART12G04260, OBART11G17590, OBART02G07080, OBART08G12030, OBART04G14470, OBART07G12130, OBART10G00710, OBART09G18740, EPlOBAG00000001103, OBART08G06250,
OBART01G04420, OBART08G18040, OBART02G33850, OBART08G14220, OBART01G28450, OBART02G28480, OBART05G09450, OBART04G21880, OBART07G15380, OBART12G16770, OBART06G03220, OBART03G07630, OBART08G18680, OBART01G17910, OBART08G18350, OBART08G10700, OBART04G00450, OBART01G20460, OBART04G05660, OBART07G14420, OBART03G41270, OBART03G11250, OBART04G01340, OBART07G12500, OBART11G11820,
OBART04G15990, OBART01G40210, OBART03G35890, OBART06G07690, OBART08G15260, OBART02G14930, EPlOBAG00000002520, OBART09G01980, OBART08G04510, OBART03G14730, OBART04G01800, OBART02G00890, OBART11G16700, OBART08G12360, OBART02G32780, OBART06G23350, OBART12G11640, OBART09G16400, OBART10G01270, OBART07G16460, OBART09G18690, OBART05G24460, OBART09G15380, OBART02G38060, EPlOBAG00000002221,
OBART12G00350, OBART01G21610, OBART09G13630, OBART03G41210, OBART09G20090, OBART06G16890, EPlOBAG00000002257, EPlOBAG00000002252, OBART08G16990, OBART05G08810, EPlOBAG00000002202, OBART02G16950, OBART01G39740, OBART12G06640, OBART04G20560, OBART10G17650, OBART03G36150, OBART07G01190, OBART04G02060, OBART06G19700, OBART02G04860, OBART07G18620, OBART12G11000, OBART02G30620, OBART01G10800,
OBART09G07460, OBART07G17620, OBART07G08180, OBART01G28360, OBART09G02400, OBART06G06530, EPlOBAG00000002338, OBART08G04600, OBART05G13170, OBART02G17200, OBART10G02440, OBART10G19760, OBART04G18000, OBART03G41730, OBART08G01550, OBART10G02270, OBART12G08780, OBART01G01810, OBART12G06320, OBART06G13280, EPlOBAG00000002488, OBART04G02210, OBART07G06700, OBART04G03420, OBART09G19560,
OBART04G10960, OBART12G15330, OBART06G23930, OBART05G02850, OBART12G10070, OBART06G18260, OBART01G43420, OBART10G06480, OBART03G34200, OBART04G05670, OBART09G03010, OBART09G14620, OBART06G13020, OBART02G14460, OBART06G25550, OBART04G27130, OBART10G12570, OBART01G02340, OBART04G00530, OBART07G00650, OBART01G43350, EPlOBAG00000002385, OBART04G30690, OBART04G28900, EPlOBAG00000001345,
OBART05G00990, OBART04G16940, OBART02G00680, OBART07G16620, OBART11G19580, OBART03G27500, OBART04G30020, OBART01G09620, OBART05G26300, OBART09G01880, OBART08G22380, EPlOBAG00000001886, OBART03G14410, OBART06G20410, OBART02G33450, OBART07G12930, OBART06G03110, OBART12G15560, OBART02G06920, OBART03G17300, OBART04G27010, OBART10G18440, OBART04G13370, OBART01G04720, EPlOBAG00000001926,
OBART08G07170, OBART07G26630, OBART01G28830, OBART09G12880, OBART08G13500, OBART05G02240, OBART12G08810, OBART09G03790, EPlOBAG00000000006, OBART08G11790, OBART06G16780, OBART01G34000, OBART03G32630, OBART11G13620, OBART04G23220, OBART10G17330, OBART12G06100, OBART08G03670, EPlOBAG00000000342, OBART08G00900, OBART07G09930, OBART11G01950, OBART10G02920, OBART03G39480, OBART01G22950,
OBART09G01110, OBART11G03130, OBART06G26630, OBART03G13310, OBART05G25750, OBART08G17600, OBART05G20790, OBART02G30410, OBART06G25580, OBART08G00940, OBART01G16400, OBART06G26810, OBART03G36030, OBART09G16630, OBART07G10910, OBART05G00970, OBART05G16350, OBART03G28720, OBART10G00720, OBART02G02020, OBART08G24080, OBART12G18650, OBART01G07580, OBART09G02410, OBART02G19740
